One subsystem of AGORA2 Porphyromonas endodontalis ATCC 35406, a genome-scale metabolic model of Porphyromonas endodontalis ATCC 35406, version 2.01: 8 reactions and 4 genes.
Reactions are grouped by the subsystem they have in other AGORA2 strains.

1. Alkaline Phosphatase (Fostamatinib)
   O2 + R788 (Fostamatinib) -> CO2 + H+ + phosphate + R406  (cytoplasm)
   Genes: 553175.3.1078.peg

2. Chloramphenicol Microbiota nitroreduction
   Chloramphenicol + H+ + NADPH <-> H2O + NADP+ + Nitrosochloramphenicol  (cytoplasm)
   Genes: 553175.3.1292.peg

3. Clonazepam Microbiota nitroreduction
   Clonazepam + 3 H+ + 3 NADPH <-> 7-Aminoclonazepam + 2 H2O + 3 NADP+  (cytoplasm)
   Genes: 553175.3.1292.peg

4. Cytidine Deaminase (Gemcitabine)
   Gemcitabine + H2O + H+ -> 2,2-Difluorodeoxyuridine + Ammonium  (cytoplasm)
   Genes: 553175.3.1245.peg

5. Nitrazepam Microbiota nitroreduction
   3 H+ + 3 NADPH + Nitrazepam, Benzalin, Neozepam <-> 7-Amino Nitrozepam + 2 H2O + 3 NADP+  (cytoplasm)
   Genes: 553175.3.1292.peg

6. Pyrimidine-Nucleoside Phosphorylase (Brivudine)
   2 Brivudine + O2 + 2 phosphate -> 2 (E)-5-(2-Bromovinyl)Uracil + 2 alpha-D-Ribose 1-phosphate  (cytoplasm)
   Genes: 553175.3.220_17.peg

7. Pyrimidine-Nucleoside Phosphorylase (Sorivudine)
   phosphate + Sorivudine -> (E)-5-(2-Bromovinyl)Uracil + alpha-D-Ribose 1-phosphate  (cytoplasm)
   Genes: 553175.3.220_17.peg

8. NAD(P) transhydrogenase, periplasmatic, EC 1.6.1.1
   2 H+ [periplasm] + NADH [cytoplasm] + NADP+ [cytoplasm] -> 2 H+ [cytoplasm] + NAD+ [cytoplasm] + NADPH [cytoplasm]

Subsystem: Drug metabolism